Predicted complex FOLH1-NAALAD2-NAALADL2
Organism: Homo sapiens
Complex Portal accession: CPX-22042

Components:
- FOLH1 (Glutamate carboxypeptidase 2, UniProt Q04609)
- NAALADL2 (Inactive N-acetylated-alpha-linked acidic dipeptidase-like protein 2, UniProt Q58DX5)
- NAALAD2 (N-acetylated-alpha-linked acidic dipeptidase 2, UniProt Q9Y3Q0)

hu.MAP: huMAP3_10704.1
Evidence: machine learning method evidence used in automatic assertion (ECO:0008004)